Methionine Metabolism in Kyrpidia tusciae DSM 2912
Subsystem of EMBL GEMs Kyrpidia tusciae DSM 2912, a genome-scale metabolic model of Kyrpidia tusciae DSM 2912. It holds 11 reactions and 6 genes.
The model file names no subsystems; reactions are grouped by the subsystem or pathway that their identifiers have in BiGG, VMH, KEGG or MetaCyc, so a group may be only a fragment of its pathway.

1. Homoserine O trans acetylase, EC 2.3.1.31
   Acetyl-CoA + L-Homoserine <-> Coenzyme A + O Acetyl L homoserine  (cytosol)
   Genes: WP_013074689.1 or WP_013074810.1

2. O acetylhomoserine  thiol  lyase, EC 2.5.1.49
   Hydrogen sulfide + O Acetyl L homoserine -> Acetate + H+ + L-Homocysteine  (cytosol)
   Genes: WP_013074810.1

3. Adenosylhomocysteinase, EC 3.3.1.1
   S-Adenosyl-L-homocysteine + H2O <-> Adenosine + L-Homocysteine  (cytosol)
   Genes: WP_013074286.1

4. Methionine synthase, EC 2.1.1.13
   5-Methyltetrahydrofolate + L-Homocysteine -> H+ + L-Methionine + 5,6,7,8-Tetrahydrofolate  (cytosol)
   Genes: WP_013074393.1

5. Methionine adenosyltransferase, EC 2.5.1.6
   ATP + H2O + L-Methionine -> S-Adenosyl-L-methionine + Phosphate + Diphosphate  (cytosol)
   Genes: WP_041304429.1

6. Cytosine 5 methyltransferase, EC 2.1.1.37
   S-Adenosyl-L-methionine + Cytosine <-> S-Adenosyl-L-homocysteine + H+ + 5-Methylcytosine  (cytosol)

7. METS, EC 2.1.1.13
   5-Methyltetrahydrofolate + L-Homocysteine -> L-Methionine + 5,6,7,8-Tetrahydrofolate  (cytosol)
   Genes: WP_013074393.1

8. Homoserine O-succinyltransferase, EC 2.3.1.46
   L-Homoserine + Succinyl-CoA -> Coenzyme A + O-Succinyl-L-homoserine  (cytosol)

9. O-succinylhomoserine lyase (L-cysteine), EC 2.5.1.48
   L-Cysteine + O-Succinyl-L-homoserine -> L-Cystathionine + H+ + Succinate  (cytosol)
   Genes: WP_013074810.1

10. Cystathionine b-lyase, EC 4.4.1.8
   L-Cystathionine + H2O -> L-Homocysteine + Ammonium + Pyruvate  (cytosol)
   Genes: WP_013076055.1

11. O-succinylhomoserine lyase (H2S), EC 2.5.1.48
   Hydrogen sulfide + O-Succinyl-L-homoserine -> H+ + L-Homocysteine + Succinate  (cytosol)
   Genes: WP_013074810.1